Pathway: Oxidative phosphorylation - Panulirus ornatus (ornate spiny lobster)
KEGG pathway porn00190
Organism: Panulirus ornatus (ornate spiny lobster) (Eukaryotes > Animals > other Arthropods > Crustaceans)
Derived from the reference map by orthology, which does not show that the pathway is active here.
Only part of this genome's gene assignments is listed here.
Class: Metabolism > Energy metabolism

## Reactions
* Succinate + Quinone => Fumarate + Hydroquinone. Quinone + Succinate <=> Hydroquinone + Fumarate (R02164, EC 1.3.5.1). Catalysed by succinate dehydrogenase (ubiquinone) flavoprotein subunit: SdhA (139758117); succinate dehydrogenase (ubiquinone) iron-sulfur subunit: SdhB (139758186); succinate dehydrogenase (ubiquinone) cytochrome b560 subunit: 139751570; succinate dehydrogenase (ubiquinone) membrane anchor subunit: SdhD (139758303).
* Ubiquinone + NADH + H+ => Ubiquinol + NAD+. Ubiquinone + NADH + H+ + 4 H+ <=> Ubiquinol + NAD+ + 4 H+ (R11945, EC 7.1.1.2). Catalysed by NADH-ubiquinone oxidoreductase chain 1: ND1 (10094407); NADH-ubiquinone oxidoreductase chain 3: ND3 (10094401); NADH-ubiquinone oxidoreductase chain 4: ND4 (10094403); NADH-ubiquinone oxidoreductase chain 4L: ND4L (10094404); NADH-ubiquinone oxidoreductase chain 5: ND5 (10094402); NADH-ubiquinone oxidoreductase chain 6: ND6 (10094405); NADH dehydrogenase (ubiquinone) Fe-S protein 1: ND-75 (139764834); NADH dehydrogenase (ubiquinone) Fe-S protein 2: ND-49 (139757800); NADH dehydrogenase (ubiquinone) Fe-S protein 3: ND-30 (139766363); NADH dehydrogenase (ubiquinone) Fe-S protein 8: ND-23 (139762467); NADH dehydrogenase (ubiquinone) flavoprotein 1: 139761970; NADH dehydrogenase (ubiquinone) flavoprotein 2: ND-24 (139746511).
* Ubiquinone + Succinate <=> Ubiquinol + Fumarate (R13223, EC 1.3.5.1). Catalysed by succinate dehydrogenase (ubiquinone) flavoprotein subunit: SdhA; succinate dehydrogenase (ubiquinone) iron-sulfur subunit: SdhB.

## Other genes on the map
* RFeSP (139745783): ubiquinol-cytochrome c reductase iron-sulfur subunit [K00411; EC 7.1.1.8]
* CYTB (10094406): ubiquinol-cytochrome c reductase cytochrome b subunit [K00412]
* Cyt-c1 (139760874): ubiquinol-cytochrome c reductase cytochrome c1 subunit [K00413]
* UQCR-C2 (139762409): ubiquinol-cytochrome c reductase core subunit 2 [K00415]
* 139747099: ubiquinol-cytochrome c reductase subunit 6 [K00416]
* UQCR-Q (139750882): ubiquinol-cytochrome c reductase subunit 8 [K00418]
* ATP8 (10094408): F-type H+-transporting ATPase subunit 8 [K02125]
* ATP6 (10094399): F-type H+-transporting ATPase subunit a [K02126]
* ATPsynB (139761200): F-type H+-transporting ATPase subunit b [K02127]
* ATPsynC (139764401): F-type H+-transporting ATPase subunit c [K02128]
* ATPsynE (139755513): F-type H+-transporting ATPase subunit e [K02129]
* ATPsynF (139758686): F-type H+-transporting ATPase subunit f [K02130]
* ATPsynCF6 (139749373): F-type H+-transporting ATPase subunit 6 [K02131]
* blw (139747367): F-type H+-transporting ATPase subunit alpha [K02132]
* 139752239: F-type H+-transporting ATPase subunit beta [K02133; EC 7.1.2.2]
* ATPsynbeta (139756606): F-type H+-transporting ATPase subunit beta [K02133; EC 7.1.2.2]
* ATPsyndelta (139755526): F-type H+-transporting ATPase subunit delta [K02134]
* ATPsyngamma (139765958): F-type H+-transporting ATPase subunit gamma [K02136]
* ATPsynO (139750804): F-type H+-transporting ATPase subunit O [K02137]
* 139749127: F-type H+-transporting ATPase subunit d [K02138]
* 139767452: F-type H+-transporting ATPase subunit g [K02140]
* VhaSFD (139760858): V-type H+-transporting ATPase subunit H [K02144]
* 139760873: V-type H+-transporting ATPase subunit A [K02145; EC 7.1.2.2]
* VhaAC39-1 (139764791): V-type H+-transporting ATPase subunit d [K02146]
* Vha55 (139750884): V-type H+-transporting ATPase subunit B [K02147]
* 139765937: V-type H+-transporting ATPase subunit B [K02147]
* Vha44 (139765690): V-type H+-transporting ATPase subunit C [K02148]
* 139756372: V-type H+-transporting ATPase subunit D [K02149]
* Vha26 (139748185): V-type H+-transporting ATPase subunit E [K02150]
* 139755168: V-type H+-transporting ATPase subunit E [K02150]
* Vha14-1 (139762362): V-type H+-transporting ATPase subunit F [K02151]
* Vha13 (139759229): V-type H+-transporting ATPase subunit G [K02152]
* 139762851: V-type proton ATPase subunit e 2-like [K02153]
* 139752005: V-type proton ATPase 16 kDa proteolipid subunit c-like [K02155]
* COX1 (10094410): cytochrome c oxidase subunit 1 [K02256; EC 7.1.1.9]
* Cox10 (139766334): heme o synthase [K02257; EC 2.5.1.141]
* Cox11 (139746432): cytochrome c oxidase assembly protein subunit 11 [K02258]
* 139748155: heme a synthase [K02259; EC 1.17.99.9]
* COX3 (10094400): cytochrome c oxidase subunit 3 [K02262]
* COX5A (139764788): cytochrome c oxidase subunit 5a [K02264]
* 139763644: cytochrome c oxidase subunit 5b [K02265]
* 139758154: cytochrome c oxidase subunit 6a [K02266]
* COX6B (139767135): cytochrome c oxidase subunit 6b [K02267]
* COX7A (139758175): cytochrome c oxidase subunit 7a [K02270]
* 139766103: V-type H+-transporting ATPase 21kDa proteolipid subunit [K03661]
* 139750448: V-type H+-transporting ATPase S1 subunit [K03662]
* 139764485: NADH dehydrogenase (ubiquinone) Fe-S protein 4 [K03937]
* ND-15 (139746014): NADH dehydrogenase (ubiquinone) Fe-S protein 5 [K03938]
* ND-13A (139760775): NADH dehydrogenase (ubiquinone) Fe-S protein 6 [K03939]
* ND-MWFE (139748333): NADH dehydrogenase (ubiquinone) 1 alpha subcomplex subunit 1 [K03945]
* ND-B8 (139766561): NADH dehydrogenase (ubiquinone) 1 alpha subcomplex subunit 2 [K03946]
* ND-MLRQ (139750872): NADH dehydrogenase (ubiquinone) 1 alpha subcomplex subunit 4 [K03948]
* ND-13B (139761601): NADH dehydrogenase (ubiquinone) 1 alpha subcomplex subunit 5 [K03949]
* ND-B14 (139750770): NADH dehydrogenase (ubiquinone) 1 alpha subcomplex subunit 6 [K03950]
* 139765933: NADH dehydrogenase (ubiquinone) 1 alpha subcomplex subunit 7 [K03951]
* ND-19 (139762679): NADH dehydrogenase (ubiquinone) 1 alpha subcomplex subunit 8 [K03952]
* ND-39 (139756080): NADH dehydrogenase (ubiquinone) 1 alpha subcomplex subunit 9 [K03953]
* ND-42 (139761320): NADH dehydrogenase (ubiquinone) 1 alpha subcomplex subunit 10 [K03954]
* ND-ACP (139746958): NADH dehydrogenase (ubiquinone) 1 alpha/beta subcomplex 1, acyl-carrier protein [K03955]
* ND-B14.7 (139763669): NADH dehydrogenase (ubiquinone) 1 alpha subcomplex subunit 11 [K03956]
* 139746353: NADH dehydrogenase (ubiquinone) 1 beta subcomplex subunit 2 [K03958]
* ND-B12 (139753882): NADH dehydrogenase (ubiquinone) 1 beta subcomplex subunit 3 [K03959]
* ND-B15 (139759049): NADH dehydrogenase (ubiquinone) 1 beta subcomplex subunit 4 [K03960]
* ND-SGDH (139758806): NADH dehydrogenase (ubiquinone) 1 beta subcomplex subunit 5 [K03961]
* ND-B17 (139760469): NADH dehydrogenase (ubiquinone) 1 beta subcomplex subunit 6 [K03962]
* ND-B18 (139763246): NADH dehydrogenase (ubiquinone) 1 beta subcomplex subunit 7 [K03963]
* ND-ASHI (139766034): NADH dehydrogenase (ubiquinone) 1 beta subcomplex subunit 8 [K03964]
* ND-B22 (139766222): NADH dehydrogenase (ubiquinone) 1 beta subcomplex subunit 9 [K03965]
* ND-PDSW (139745828): NADH dehydrogenase (ubiquinone) 1 beta subcomplex subunit 10 [K03966]
* ND-B14.5B (139745810): NADH dehydrogenase (ubiquinone) 1 subunit C2 [K03968]
* 139755154: cytochrome c-like [K08738]
* NP15.6 (139753188): NADH dehydrogenase (ubiquinone) 1 beta subcomplex subunit 11 [K11351]
* ND-B17.2 (139765913): NADH dehydrogenase (ubiquinone) 1 alpha subcomplex subunit 12 [K11352]
* ND-B16.6 (139751319): NADH dehydrogenase (ubiquinone) 1 alpha subcomplex subunit 13 [K11353]
* Nurf-38 (139749111): nucleosome-remodeling factor 38 kDa subunit [K11726; EC 3.6.1.1]

## Modules complete in this genome
* Succinate dehydrogenase (ubiquinone) (M00148)
* Cytochrome bc1 complex respiratory unit (M00151)
* V-type ATPase, eukaryotes (M00160)
